L-lysine biosynthesis via DAP pathway in Gordonia malaquae NBRC 108250

Class: Amino-acid biosynthesis. Proteins placed by automatic annotation (unreviewed entries).

Sub-pathway: (S)-tetrahydrodipicolinate from L-aspartate
Step 1 of 4: aspartate kinase (EC 2.7.2.4). Genes: ask (GM1_006_00120, M3UUB3)
  L-aspartate + ATP = 4-phospho-L-aspartate + ADP [RHEA:23776]
Step 2 of 4: aspartate-semialdehyde dehydrogenase (EC 1.2.1.11). Genes: asd (GM1_006_00130, M3VAN9)
  L-aspartate 4-semialdehyde + phosphate + NADP(+) = 4-phospho-L-aspartate + NADPH + H(+) [RHEA:24284]
Step 3 of 4: 4-hydroxy-tetrahydrodipicolinate synthase (EC 4.3.3.7). Genes: dapA (GM1_048_00100, M3VCE3), dapA (GM1_016_01000, M3VFS6)
  L-aspartate 4-semialdehyde + pyruvate = (2S,4S)-4-hydroxy-2,3,4,5-tetrahydrodipicolinate + H2O + H(+) [RHEA:34171]
Step 4 of 4: 4-hydroxy-tetrahydrodipicolinate reductase (EC 1.17.1.8). Genes: dapB (GM1_057_00020, M3UP11)
  (S)-2,3,4,5-tetrahydrodipicolinate + NADP(+) + H2O = (2S,4S)-4-hydroxy-2,3,4,5-tetrahydrodipicolinate + NADPH + H(+) [RHEA:35331]
  (S)-2,3,4,5-tetrahydrodipicolinate + NAD(+) + H2O = (2S,4S)-4-hydroxy-2,3,4,5-tetrahydrodipicolinate + NADH + H(+) [RHEA:35323]

Sub-pathway: LL-2,6-diaminopimelate from (S)-tetrahydrodipicolinate (succinylase route)
Step 1 of 3: 2,3,4,5-tetrahydropyridine-2,6-dicarboxylate N-succinyltransferase (EC 2.3.1.117). Genes: dapD (GM1_011_01050, M3TE32)
  (S)-2,3,4,5-tetrahydrodipicolinate + succinyl-CoA + H2O = (S)-2-succinylamino-6-oxoheptanedioate + CoA [RHEA:17325]
Step 3 of 3: succinyl-diaminopimelate desuccinylase (EC 3.5.1.18). Genes: GM1_018_00640 (M3TGA5)
  N-succinyl-(2S,6S)-2,6-diaminopimelate + H2O = (2S,6S)-2,6-diaminopimelate + succinate [RHEA:22608]

Sub-pathway: DL-2,6-diaminopimelate from LL-2,6-diaminopimelate
Step 1 of 1: diaminopimelate epimerase (EC 5.1.1.7). Genes: dapF (GM1_016_00760, M3UKY8)
  (2S,6S)-2,6-diaminopimelate = meso-2,6-diaminopimelate [RHEA:15393]

Sub-pathway: L-lysine from DL-2,6-diaminopimelate
Step 1 of 1: diaminopimelate decarboxylase (EC 4.1.1.20). Genes: lysA (GM1_039_00320, M3VC94)
  meso-2,6-diaminopimelate + H(+) = L-lysine + CO2 [RHEA:15101]
